Organism: Homo sapiens
Modification: phosphorylation
Evidence: text mining, prediction, high-throughput screens or automatic expansion of pathway diagrams; not curated as such by hand; the effect may be indirect

Proteins and sites reported downstream:
- [this protein]: Tyr421 [Sparser; PMID 30568170]; Tyr470 [Sparser; PMID 33614634]
- PTK2: Tyr861 [REACH; PMID 30285892]; Tyr925 [REACH; PMID 30285892]

Upstream protein: CTTN
Protein name: Src substrate cortactin